L-methionine biosynthesis via de novo pathway in Pantoea rodasii

Class: Amino-acid biosynthesis. Proteins placed by automatic annotation (unreviewed entries).

Sub-pathway: L-homoserine from L-aspartate
Step 1 of 3: aspartate kinase (EC 2.7.2.4). Genes: PRCB_24710 (A0A2M9W4C1)
  L-aspartate + ATP = 4-phospho-L-aspartate + ADP [RHEA:23776]
Step 1 of 3: aspartate kinase (EC 2.7.2.4); homoserine dehydrogenase (EC 1.1.1.3). Genes: PRCB_26530 (A0A2M9W5B8), metL (PRCB_12350, A0A2M9WC87)
  L-aspartate + ATP = 4-phospho-L-aspartate + ADP [RHEA:23776]
  L-homoserine + NAD(+) = L-aspartate 4-semialdehyde + NADH + H(+) [RHEA:15757]
  L-homoserine + NADP(+) = L-aspartate 4-semialdehyde + NADPH + H(+) [RHEA:15761]
Step 2 of 3: aspartate-semialdehyde dehydrogenase (EC 1.2.1.11). Genes: asd (PRCB_24735, A0A2M9W499)
  L-aspartate 4-semialdehyde + phosphate + NADP(+) = 4-phospho-L-aspartate + NADPH + H(+) [RHEA:24284]

Sub-pathway: L-methionine from L-homocysteine (MetE route)
Step 1 of 1: 5-methyltetrahydropteroyltriglutamate--homocysteine S-methyltransferase (EC 2.1.1.14). Genes: metE (PRCB_09410, A0A2M9WDI0)
  5-methyltetrahydropteroyltri-L-glutamate + L-homocysteine = tetrahydropteroyltri-L-glutamate + L-methionine [RHEA:21196]

Sub-pathway: L-methionine from L-homocysteine (MetH route)
Step 1 of 1: methionine synthase (EC 2.1.1.13). Genes: PRCB_24680 (A0A2M9W5M0)
  (6S)-5-methyl-5,6,7,8-tetrahydrofolate + L-homocysteine = (6S)-5,6,7,8-tetrahydrofolate + L-methionine [RHEA:11172]

Sub-pathway: O-succinyl-L-homoserine from L-homoserine
Step 1 of 1: homoserine O-succinyltransferase (EC 2.3.1.46). Genes: metAS (PRCB_24655, A0A2M9W477)
  L-homoserine + succinyl-CoA = O-succinyl-L-homoserine + CoA [RHEA:22008]
